Organism: Miscanthus sinensis
Source: MsinensisCyc enzyme list, placed on PMN pathways by enzyme name (computationally predicted pathway/genome database)

Reactions in order:
1. a tRNAglu + L-glutamate + ATP => an L-glutamyl-[tRNAGlu] + diphosphate + AMP (EC 6.1.1.17)
   no enzyme is linked to this step in the database
2. an L-glutamyl-[tRNAGlu] + NADPH + H+ => (S)-4-amino-5-oxopentanoate + NADP+ + a tRNAglu (EC 1.2.1.70)
   enzyme: glutamyl-tRNA reductase, encoded by Misin11G229800, Misin01G185400, Misin02G171100
3. (S)-4-amino-5-oxopentanoate => 5-aminolevulinate (EC 5.4.3.8)
   enzyme: glutamate-1-semialdehyde aminotransferase, encoded by Misin17G184000, Misin16G183600
4. 2 5-aminolevulinate => H+ + 2 H2O + porphobilinogen (EC 4.2.1.24)
   enzyme: porphobilinogen synthase, encoded by Misin18G256500, Misin19G232900
5. 4 porphobilinogen + H2O => preuroporphyrinogen + 4 ammonium (EC 2.5.1.61)
   enzyme: hydroxymethylbilane synthase, encoded by Misin08G054400, Misin08G054500, Misin08G054300, Misin07G053700
6. preuroporphyrinogen => uroporphyrinogen-III + H2O (EC 4.2.1.75)
   enzyme: uroporphyrinogen-III synthase, encoded by Misin01G458100, Misin01G450000

Genes (13): Misin11G229800, Misin01G185400, Misin02G171100, Misin17G184000, Misin16G183600, Misin18G256500, Misin19G232900, Misin08G054400, Misin08G054500, Misin08G054300, Misin07G053700, Misin01G458100, Misin01G450000

This is the pathway tetrapyrrole biosynthesis I (from glutamate)

Identifier: PWY-5188
Pathway class: Tetrapyrrole Biosynthesis
Part of: superpathay of heme b biosynthesis from glutamate
Linked pathways: uroporphyrinogen-III -> heme b biosynthesis II (oxygen-independent) -> siroheme biosynthesis
Evidence in the reference record: experimental

Summary (from the reference record of this pathway):
Tetrapyrroles are compounds whose molecules have four rings of the pyrrole type, generally linked together by single-atom bridges between the alpha positions of the five-membered pyrrole rings. Tetrapyrroles function as a metal-binding cofactor in many important enzymes, proteins and pigments, such as heme, chlorophyll, cobalamine (vitamin B12), siroheme, and cofator F430. The biosynthesis of all of these cofactors start in a similar manner, with the production of the intermediate uroporphyrinogen-III. This intermediate is an important branch point: its methylation directs it toward siroheme, cobalamin or cofactor F430 synthesis, while decarboxylation directs it toward the synthesis of heme and chlorophyll [PMID 14633982]. The tetrapyrrole biosynthetic pathway shown here, which starts with glutamate, is found in plants, many bacteria (including Escherichia coli), and the archaea. The bisynthetic pathway proceed proceed through the important intermediate uroporphyrinogen-III, which is a major branch point that leads to biosynthesis of different tetrapyrrole compounds.
